Organism: Sequoiadendron giganteum
Source: MapMan bin assignment (PLAZA 5.0)

Genes assigned to this bin (1):
- SEGI_35989

MapMan bin: Cell wall organisation > hemicellulose > xylan > biosynthesis > xylosyltransferase activities > xylosyltransferase (IRX14)
Identifier: 21.2.2.1.3.3
Parent bin: Cell wall organisation > hemicellulose > xylan > biosynthesis > xylosyltransferase activities
